Other types of O-glycan biosynthesis - Salmo trutta (river trout)
KEGG pathway stru00514
Organism: Salmo trutta (river trout) (Eukaryotes > Animals > Fishes > other Teleostei)
The steps and any description are KEGG's general ones. This genome's genes are matched to them by orthology.
Class: Metabolism > Glycan biosynthesis and metabolism

## Reactions
  UDP-alpha-D-galactose + Procollagen 5-hydroxy-L-lysine <=> UDP + 5-(D-Galactosyloxy)-L-lysine-procollagen (R03380, EC 2.4.1.50). Catalysed by collagen beta-1,O-galactosyltransferase: 115159138, 115170901; lysyl hydroxylase/galactosyltransferase/glucosyltransferase: plod3 (115183238).
  UDP-glucose + 5-(D-Galactosyloxy)-L-lysine-procollagen <=> UDP + 1,2-D-Glucosyl-5-D-(galactosyloxy)-L-lysine-procollagen (R04491, EC 2.4.1.66). Catalysed by lysyl hydroxylase/galactosyltransferase/glucosyltransferase: plod3.
  UDP-N-acetyl-D-galactosamine + [Protein]-L-serine <=> UDP + Tn antigen (R05907, EC 2.4.1.41). Catalysed by polypeptide N-acetylgalactosaminyltransferase: 115164324, 115197432.
  UDP-D-galactose + Tn antigen <=> UDP + Thomsen-Friedenreich antigen (R05908, EC 2.4.1.122). Catalysed by glycoprotein-N-acetylgalactosamine 3-beta-galactosyltransferase: 115165492.
  Dolichyl phosphate D-mannose + [Protein]-L-serine <=> Dolichyl phosphate + G13027 (R07620, EC 2.4.1.109). Catalysed by dolichyl-phosphate-mannose-protein mannosyltransferase: pomt2 (115162345), pomt1 (115199786).
  UDP-D-xylose + G13051 <=> UDP + G03532 (R09290, EC 2.4.2.42). Catalysed by UDP-D-xylose:beta-D-glucoside alpha-1,3-D-xylosyltransferase: 115207546.
  GDP-L-fucose + [Protein]-L-serine <=> GDP + G13052 (R09295, EC 2.4.1.221). Catalysed by peptide-O-fucosyltransferase: 115155629, pofut2 (115160514), pofut1 (115165365).
  UDP-N-acetyl-D-glucosamine + G13052 <=> UDP + G13053 (R09296, EC 2.4.1.222). Catalysed by fringe: 115147657, 115147658, lfng (115198390).
  CMP-N-acetylneuraminate + G13054 <=> CMP + G05914 (R09297, EC 2.4.3.6). Catalysed by N-acetyllactosaminide alpha-2,3-sialyltransferase (sialyltransferase 6): 115156716.
  CMP-N-acetylneuraminate + G13054 <=> CMP + G10982 (R09298, EC 2.4.3.1). Catalysed by beta-galactoside alpha-2,6-sialyltransferase (sialyltransferase 1): st6gal1 (115154984); beta-galactoside alpha-2,6-sialyltransferase (sialyltransferase 2): 115155885, 115161273, 115179286.
  UDP-D-galactose + G13053 <=> UDP + G13054 (R09299, EC 2.4.1.-). Catalysed by beta-1,4-galactosyltransferase 1: 115191838, 115202190; beta-1,4-galactosyltransferase 2: 115157009, 115169761; beta-1,4-galactosyltransferase 3: b4galt3 (115168554), 115177059, si:dkey-199f5.8 (115177496).
  UDP-N-acetyl-D-glucosamine + [Protein]-L-serine <=> UDP + G12573 (R09304, EC 2.4.1.255). Catalysed by protein O-GlcNAc transferase: 115167776, 115205667; EGF domain-specific O-GlcNAc transferase: 115150780, eogt (115207647).
  UDP-D-glucose + [Protein]-L-serine <=> UDP + G13051 (R09315, EC 2.4.1.376). Catalysed by EGF-domain serine glucosyl/xylosyltransferase: poglut1 (115196125).
  UDP-D-glucose + G13052 <=> UDP + G10981 (R09316, EC 2.4.1.-). Catalysed by UDP-glucose:O-linked fucose beta-1,3-glucosyltransferase: 115162865, b3glcta (115205854).
  UDP-D-xylose + G03532 <=> UDP + G10913 (R12637, EC 2.4.2.62). Catalysed by xylosyl alpha-1,3-xylosyltransferase: xxylt1 (115151719).

## Other genes on the map
  pofut3 (115160079): peptide-O-fucosyltransferase [K09669; EC 2.4.1.221]
  pofut4 (115205674): peptide-O-fucosyltransferase [K11257; EC 2.4.1.221]
